Organism: Qipengyuania soli. Proteins placed by automatic annotation (unreviewed entries).

Sub-pathway: glycine from L-serine
Step 1 of 1: glycine hydroxymethyltransferase (EC 2.1.2.1). Genes: glyA (IRL76_05090, A0A7S8F6J0)
  (6R)-5,10-methylene-5,6,7,8-tetrahydrofolate + glycine + H2O = (6S)-5,6,7,8-tetrahydrofolate + L-serine [RHEA:15481]

Pathway: glycine biosynthesis (amino-acid biosynthesis) in Qipengyuania soli.
